Glutamine biosynthesis I

Organism: Phoenix dactylifera
Source: Plant Reactome R-PDA-1119293; GO: L-glutamine biosynthetic process (GO:1901704)

Inferred computationally, by protein orthology, from the curated rice pathway; names of forms and residue numbers follow that pathway's proteins.

Part of: Amino acid biosynthesis

Steps (the source gives no order):

1. Formation of L-Gln from L-Glu in cytosol
Reaction: NH3 + ATP + L-Glu → ADP + L-Gln + Pi
Takes place in: cytosol
Catalysed by: Homologues of glutamate-ammonia ligase, glutamine synthetase activity (EC 6.3.1.2)
Where:
  L-Glu = L-glutamate(1-)
  L-Gln = L-glutamine zwitterion
  Homologues of glutamate-ammonia ligase = any of PDK_30s771451g002, PDK_30s814521g004, PDK_30s934101g002, PDK_30s1177951g003, PDK_30s888411g001
Leads on, in another pathway, to: L-glutamine+2-oxaloglutarate+ 2 reduced ferredoxins->2 L-glutamate+2 oxidized ferredoxins (in Glutamate biosynthesis V); glutamate synthesis (NADH dependent) plastidic (in Glutamate biosynthesis IV)

2. Formation of L-Gln from L-Glu in plastid
Reaction: ATP + L-Glu + NH3 → ADP + L-Gln + Pi
Takes place in: plastid stroma
Catalysed by: PDK_30s787471g001, glutamine synthetase activity (EC 6.3.1.2)
Leads on, in another pathway, to: Conversion of L-Gln to L-Glu catalyzed by NADH-GOGAT (in Ammonia assimilation cycle); Conversion of L-Gln to L-Glu catalyzed by Fd-GOGAT (in Ammonia assimilation cycle)

Members (6): PDK_30s1177951g003, PDK_30s771451g002, PDK_30s787471g001, PDK_30s814521g004, PDK_30s888411g001, PDK_30s934101g002